L-methionine biosynthesis via de novo pathway in Acinetobacter baylyi ADP1

Class: Amino-acid biosynthesis. Proteins placed by automatic annotation (unreviewed entries).

Sub-pathway: L-homocysteine from O-succinyl-L-homoserine
Step 1 of 1. Genes: metZ (ACIAD2314, Q6FA16)
  O-succinyl-L-homoserine + hydrogen sulfide = L-homocysteine + succinate [RHEA:27826]

Sub-pathway: L-homoserine from L-aspartate
Step 1 of 3: aspartate kinase (EC 2.7.2.4). Genes: lysC (ACIAD1252, Q6FCT3)
  L-aspartate + ATP = 4-phospho-L-aspartate + ADP [RHEA:23776]
Step 2 of 3: aspartate-semialdehyde dehydrogenase (EC 1.2.1.11). Genes: asd (ACIAD0479, Q6FEU9)
  L-aspartate 4-semialdehyde + phosphate + NADP(+) = 4-phospho-L-aspartate + NADPH + H(+) [RHEA:24284]
Step 3 of 3: homoserine dehydrogenase (EC 1.1.1.3). Genes: hom (ACIAD0264, Q6FFC8)
  L-homoserine + NAD(+) = L-aspartate 4-semialdehyde + NADH + H(+) [RHEA:15757]

Sub-pathway: L-methionine from L-homocysteine (MetH route)
Step 1 of 1: methionine synthase (EC 2.1.1.13). Genes: metH (ACIAD1045, Q6FDC4)
  (6S)-5-methyl-5,6,7,8-tetrahydrofolate + L-homocysteine = (6S)-5,6,7,8-tetrahydrofolate + L-methionine [RHEA:11172]
